Pathway: Acarbose and validamycin biosynthesis - Acetivibrio clariflavus
KEGG pathway ccl00525
Organism: Acetivibrio clariflavus (Prokaryotes > Bacteria > Clostridia > Acetivibrio)
Genes are placed on KEGG's reference pathway by orthology. The organism may not use every step.
Class: Metabolism > Biosynthesis of other secondary metabolites

[Reactions]
- D-Glucose 1-phosphate => dTDP-glucose. dTTP + D-Glucose 1-phosphate <=> Diphosphate + dTDP-glucose (R02328, EC 2.7.7.24). Catalysed by glucose-1-phosphate thymidylyltransferase: Clocl_2830.
- dTDP-glucose => dTDP-4-oxo-6-deoxy-D-glucose. dTDP-glucose <=> dTDP-4-oxo-6-deoxy-D-glucose + H2O (R06513, EC 4.2.1.46). Catalysed by dTDP-glucose 4,6-dehydratase: Clocl_1420, Clocl_4191.
